Organism: Georgenia thermotolerans. Proteins placed by automatic annotation (unreviewed entries).

Sub-pathway: (4-hydroxyphenyl)pyruvate from prephenate (NAD(+) route)
Step 1 of 1: prephenate dehydrogenase (EC 1.3.1.12). Genes: GB883_02005 (A0A7J5UUA8)
  prephenate + NAD(+) = 3-(4-hydroxyphenyl)pyruvate + CO2 + NADH [RHEA:13869]

Pathway: L-tyrosine biosynthesis (amino-acid biosynthesis) in Georgenia thermotolerans.
